Organism: Alicycliphilus denitrificans K601. Proteins placed by automatic annotation (unreviewed entries).

Member: acyl phosphate:glycerol-3-phosphate acyltransferase (EC 2.3.1.275). Genes: plsY (Alide2_3432, F4GAP9)
  an acyl phosphate + sn-glycerol 3-phosphate = a 1-acyl-sn-glycero-3-phosphate + phosphate [RHEA:34075]
Member: phosphate acyltransferase (EC 2.3.1.274). Genes: plsX (Alide2_1260, F4GCY1)
  a fatty acyl-[ACP] + phosphate = an acyl phosphate + holo-[ACP] [RHEA:42292]

Pathway: phospholipid metabolism (lipid metabolism) in Alicycliphilus denitrificans K601.
